MapMan bin: RNA processing > organelle machinery > pre-mRNA splicing > plastidial RNA splicing > group-II intron splicing > splicing factor (mTERF4)
Species: Salvia bowleyana
Database: MapMan bin assignment (PLAZA 5.0)
Identifier: 16.11.4.1.1.6
Parent bin: RNA processing > organelle machinery > pre-mRNA splicing > plastidial RNA splicing > group-II intron splicing

Genes assigned to this bin (4):
SalBow8G0021, SalBow8G1752, SalBow8G4812, SalBow8G5301
